# alpha-Linolenic acid metabolism - Shimwellia blattae
KEGG pathway ebt00592
Organism: Shimwellia blattae (Prokaryotes > Bacteria > Enterobacteria > Shimwellia)
Projected from a reference pathway through KEGG orthologs, so not all of it need apply to this organism.
Class: Metabolism > Lipid metabolism

## Reactions
- 3-Oxo-OPC8-CoA => OPC6-CoA. OPC6-CoA + Acetyl-CoA <=> CoA + 3-Oxo-OPC8-CoA (R07891, EC 2.3.1.16). Catalysed by acetyl-CoA acyltransferase: fadI (EBL_c12130), fadA (EBL_c37470).
- 3-Oxo-OPC6-CoA => OPC4-CoA. OPC4-CoA + Acetyl-CoA <=> CoA + 3-Oxo-OPC6-CoA (R07895, EC 2.3.1.16). Catalysed by acetyl-CoA acyltransferase: fadI, fadA.
- 3-Oxo-OPC4-CoA => (+)-7-Isojasmonic acid CoA. (+)-7-Isojasmonic acid CoA + Acetyl-CoA <=> CoA + 3-Oxo-OPC4-CoA (R07899, EC 2.3.1.16). Catalysed by acetyl-CoA acyltransferase: fadI, fadA.
- Phosphatidylcholine => (9Z,12Z,15Z)-Octadecatrienoic acid. Phosphatidylcholine + H2O <=> 1-Acyl-sn-glycero-3-phosphocholine + (9Z,12Z,15Z)-Octadecatrienoic acid (R07859, EC 3.1.1.4). Catalysed by phospholipase A1/A2: pldA (EBL_c37680).
- Phosphatidylcholine => (9Z,12Z,15Z)-Octadecatrienoic acid. Phosphatidylcholine + H2O <=> 2-Acyl-sn-glycero-3-phosphocholine + (9Z,12Z,15Z)-Octadecatrienoic acid (R07860, EC 3.1.1.32). Catalysed by phospholipase A1/A2: pldA.
